EMBL GEMs Microbacterium azadirachtae ARN176: Cell Envelope Biosynthesis
Organism: Microbacterium azadirachtae ARN176
94 reactions and 44 genes.
The model file names no subsystems; reactions are grouped by the subsystem or pathway that their identifiers have in BiGG, VMH, KEGG or MetaCyc, so a group may be only a fragment of its pathway.

- Acetoacetyl-ACP + H+ + NADPH <-> (3R)-3-Hydroxyacyl-[acyl-carrier protein] + NADP+ in the cytosol. 3-oxoacyl-[acyl-carrier-protein] reductase (n-C4:0) (EC 1.1.1.100), encoded by WP_045270441.1 or WP_045270510.1 or WP_045270676.1 or WP_045271647.1 or WP_045273963.1 or WP_052680258.1 or WP_082076628.1.
- (3R)-3-Hydroxyacyl-[acyl-carrier protein] -> But-2-enoyl-[acyl-carrier protein] + H2O in the cytosol. 3-hydroxyacyl-[acyl-carrier-protein] dehydratase (n-C4:0) (EC 4.2.1.58), no gene assigned.
- But-2-enoyl-[acyl-carrier protein] + H+ + NADPH -> Butyryl-ACP (n-C4:0ACP) + NADP+ in the cytosol. Enoyl-[acyl-carrier-protein] reductase (NADPH) (n-C4:0) (EC 2.3.1.86), no gene assigned.
- Butyryl-ACP (n-C4:0ACP) + H+ + Malonyl-[acyl-carrier protein] -> 3-Oxohexanoyl-[acyl-carrier protein] + Acyl carrier protein + CO2 in the cytosol. 3-oxoacyl-[acyl-carrier-protein] synthase (n-C6:0) (EC 2.3.1.86), encoded by WP_045270634.1.
- 3-Oxohexanoyl-[acyl-carrier protein] + H+ + NADPH <-> (R)-3-Hydroxyhexanoyl-[acyl-carrier protein] + NADP+ in the cytosol. 3-oxoacyl-[acyl-carrier-protein] reductase (n-C6:0) (EC 2.3.1.86), encoded by WP_045270441.1 or WP_045270510.1 or WP_045270676.1 or WP_045271647.1 or WP_045273963.1 or WP_052680258.1 or WP_082076628.1.
- (R)-3-Hydroxyhexanoyl-[acyl-carrier protein] -> H2O + Trans-Hex-2-enoyl-[acyl-carrier protein] in the cytosol. 3-hydroxyacyl-[acyl-carrier-protein] dehydratase (n-C6:0) (EC 4.2.1.59), no gene assigned.
- H+ + NADH + Trans-Hex-2-enoyl-[acyl-carrier protein] -> Hexanoyl-ACP (n-C6:0ACP) + NAD+ in the cytosol. Enoyl-[acyl-carrier-protein] reductase (NADH) (n-C6:0) (EC 2.3.1.-), no gene assigned.
- H+ + Hexanoyl-ACP (n-C6:0ACP) + Malonyl-[acyl-carrier protein] -> 3-Oxooctanoyl-[acyl-carrier protein] + Acyl carrier protein + CO2 in the cytosol. 3-oxoacyl-[acyl-carrier-protein] synthase (n-C8:0) (EC 2.3.1.86), encoded by WP_045270634.1.
- 3-Oxooctanoyl-[acyl-carrier protein] + H+ + NADPH <-> (R)-3-Hydroxyoctanoyl-[acyl-carrier protein] + NADP+ in the cytosol. 3-oxoacyl-[acyl-carrier-protein] reductase (n-C8:0) (EC 2.3.1.86), encoded by WP_045270441.1 or WP_045270510.1 or WP_045270676.1 or WP_045271647.1 or WP_045273963.1 or WP_052680258.1 or WP_082076628.1.
- Acyl carrier protein + ATP + Tetradecanoate (n-C14:0) -> AMP + Myristoyl-ACP (n-C14:0ACP) + Diphosphate in the cytosol. Acyl-[acyl-carrier-protein] synthetase (n-C14:0) (EC 6.2.1.20), no gene assigned.
- H+ + Malonyl-[acyl-carrier protein] + Myristoyl-ACP (n-C14:0ACP) -> 3-Oxohexadecanoyl-[acyl-carrier protein] + Acyl carrier protein + CO2 in the cytosol. 3-oxoacyl-[acyl-carrier-protein] synthase (n-C16:0) (EC 2.3.1.86), encoded by WP_045270634.1.
- 3-Oxohexadecanoyl-[acyl-carrier protein] + H+ + NADPH <-> R-3-hydroxypalmitoyl-[acyl-carrier protein] + NADP+ in the cytosol. 3-oxoacyl-[acyl-carrier-protein] reductase (n-C16:0) (EC 2.3.1.86), encoded by WP_045270441.1 or WP_045270510.1 or WP_045270676.1 or WP_045271647.1 or WP_045273963.1 or WP_052680258.1 or WP_082076628.1.
- R-3-hydroxypalmitoyl-[acyl-carrier protein] -> H2O + Trans-Hexadec-2-enoyl-[acyl-carrier protein] in the cytosol. 3-hydroxyacyl-[acyl-carrier-protein] dehydratase (n-C16:0) (EC 4.2.1.59), no gene assigned.
- H+ + NADH + Trans-Hexadec-2-enoyl-[acyl-carrier protein] -> NAD+ + Palmitoyl-ACP (n-C16:0ACP) in the cytosol. Enoyl-[acyl-carrier-protein] reductase (NADH) (n-C16:0) (EC 1.3.1.9), no gene assigned.
- H+ + Malonyl-[acyl-carrier protein] + Palmitoyl-ACP (n-C16:0ACP) -> 3-Oxooctadecanoyl-[acyl-carrier protein] + Acyl carrier protein + CO2 in the cytosol. 3-oxoacyl-[acyl-carrier-protein] synthase (n-C18:0) (EC 2.3.1.41), encoded by WP_045270634.1.
- 3-Oxooctadecanoyl-[acyl-carrier protein] + H+ + NADPH <-> (R)-3-Hydroxyoctadecanoyl-[acyl-carrier protein] + NADP+ in the cytosol. 3-oxoacyl-[acyl-carrier-protein] reductase (n-C18:0) (EC 1.1.1.100), encoded by WP_045270441.1 or WP_045270510.1 or WP_045270676.1 or WP_045271647.1 or WP_045273963.1 or WP_052680258.1 or WP_082076628.1.
- (R)-3-Hydroxyoctadecanoyl-[acyl-carrier protein] -> H2O + Trans-octadec-2-enoyl-[acyl-carrier protein] in the cytosol. 3-hydroxyacyl-[acyl-carrier-protein] dehydratase (n-C18:0) (EC 4.2.1.61), no gene assigned.
- H+ + NADPH + Trans-octadec-2-enoyl-[acyl-carrier protein] -> NADP+ + Octadecanoyl-ACP (n-C18:0ACP) in the cytosol. Enoyl-[acyl-carrier-protein] reductase (NADPH) (n-C18:0) (EC 1.3.1.10), no gene assigned.
- Acyl carrier protein + ATP + Tetradecenoate (n-C14:1) -> AMP + Diphosphate + Cis-tetradec-7-enoyl-[acyl-carrier protein] (n-C14:1) in the cytosol. Acyl-[acyl-carrier-protein] synthetase  (n-C14:1) (EC 6.2.1.20), no gene assigned.
- H+ + Malonyl-[acyl-carrier protein] + Cis-tetradec-7-enoyl-[acyl-carrier protein] (n-C14:1) -> 3-oxo-cis-palm-9-eoyl-[acyl-carrier protein] + Acyl carrier protein + CO2 in the cytosol. 3-oxoacyl-[acyl-carrier-protein] synthase (n-C16:1) (EC 2.3.1.41), encoded by WP_045270634.1.
- 3-oxo-cis-palm-9-eoyl-[acyl-carrier protein] + H+ + NADPH -> (R)-3-hydroxy-cis-palm-9-eoyl-[acyl-carrier protein] + NADP+ in the cytosol. 3-oxoacyl-[acyl-carrier-protein] reductase (n-C16:1) (EC 1.1.1.100), encoded by WP_045270441.1 or WP_045270510.1 or WP_045270676.1 or WP_045271647.1 or WP_045273963.1 or WP_052680258.1 or WP_082076628.1.
- (R)-3-hydroxy-cis-palm-9-eoyl-[acyl-carrier protein] -> H2O + Trans-3-cis-9-palmitoleoyl-[acyl-carrier protein] in the cytosol. 3-hydroxyacyl-[acyl-carrier-protein] dehydratase (n-C16:1) (EC 4.2.1.61), no gene assigned.
- H+ + NADPH + Trans-3-cis-9-palmitoleoyl-[acyl-carrier protein] -> Cis-hexadec-9-enoyl-[acyl-carrier protein] (n-C16:1) + NADP+ in the cytosol. Enoyl-[acyl-carrier-protein] reductase (NADPH) (n-C16:1) (EC 1.3.1.10), no gene assigned.
- H+ + Cis-hexadec-9-enoyl-[acyl-carrier protein] (n-C16:1) + Malonyl-[acyl-carrier protein] -> 3-oxo-cis-vacc-11-enoyl-[acyl-carrier protein] + Acyl carrier protein + CO2 in the cytosol. 3-oxoacyl-[acyl-carrier-protein] synthase (n-C18:1) (EC 2.3.1.179), encoded by WP_045270634.1.
- 3-oxo-cis-vacc-11-enoyl-[acyl-carrier protein] + H+ + NADPH -> (R)-3-hydroxy-cis-vacc-11-enoyl-[acyl-carrier protein] + NADP+ in the cytosol. 3-oxoacyl-[acyl-carrier-protein] reductase (n-C18:1) (EC 1.1.1.100), encoded by WP_045270441.1 or WP_045270510.1 or WP_045270676.1 or WP_045271647.1 or WP_045273963.1 or WP_052680258.1 or WP_082076628.1.
- (R)-3-hydroxy-cis-vacc-11-enoyl-[acyl-carrier protein] -> H2O + Trans-3-cis-11-vacceoyl-[acyl-carrier protein] in the cytosol. 3-hydroxyacyl-[acyl-carrier-protein] dehydratase (n-C18:1) (EC 4.2.1.61), no gene assigned.
- H+ + NADPH + Trans-3-cis-11-vacceoyl-[acyl-carrier protein] -> NADP+ + Cis-octadec-11-enoyl-[acyl-carrier protein] (n-C18:1) in the cytosol. Enoyl-[acyl-carrier-protein] reductase (NADPH) (n-C18:1) (EC 1.3.1.10), no gene assigned.
- Acyl carrier protein + ATP + Octadecanoate (n-C18:0) -> AMP + Octadecanoyl-ACP (n-C18:0ACP) + Diphosphate in the cytosol. Acyl-[acyl-carrier-protein] synthetase  (n-C18:0) (EC 6.2.1.20), no gene assigned.
- Acyl carrier protein + ATP + Decanoate (n-C10:0) -> AMP + Decanoyl-ACP (n-C10:0ACP) + Diphosphate in the cytosol. Acyl-[acyl-carrier-protein] synthetase  (n-C10:0) (EC 6.2.1.20), no gene assigned.
- Decanoyl-ACP (n-C10:0ACP) + H+ + Malonyl-[acyl-carrier protein] -> 3-Oxododecanoyl-[acyl-carrier protein] + Acyl carrier protein + CO2 in the cytosol. 3-oxoacyl-[acyl-carrier-protein] synthase (n-C12:0) (EC 2.3.1.86), encoded by WP_045270634.1.
- 3-Oxododecanoyl-[acyl-carrier protein] + H+ + NADPH <-> (R)-3-Hydroxydodecanoyl-[acyl-carrier protein] + NADP+ in the cytosol. 3-oxoacyl-[acyl-carrier-protein] reductase (n-C12:0) (EC 2.3.1.86), encoded by WP_045270441.1 or WP_045270510.1 or WP_045270676.1 or WP_045271647.1 or WP_045273963.1 or WP_052680258.1 or WP_082076628.1.
- Acyl carrier protein + ATP + Octanoate (n-C8:0) -> AMP + Octanoyl-ACP (n-C8:0ACP) + Diphosphate in the cytosol. Acyl-[acyl-carrier-protein] synthetase  (n-C8:0) (EC 6.2.1.), no gene assigned.
- H+ + Malonyl-[acyl-carrier protein] + Octanoyl-ACP (n-C8:0ACP) -> 3-Oxodecanoyl-[acyl-carrier protein] + Acyl carrier protein + CO2 in the cytosol. 3-oxoacyl-[acyl-carrier-protein] synthase (n-C10:0) (EC 2.3.1.86), encoded by WP_045270634.1.
- 3-Oxodecanoyl-[acyl-carrier protein] + H+ + NADPH <-> (R)-3-Hydroxydecanoyl-[acyl-carrier protein] + NADP+ in the cytosol. 3-oxoacyl-[acyl-carrier-protein] reductase (n-C10:0) (EC 2.3.1.86), encoded by WP_045270441.1 or WP_045270510.1 or WP_045270676.1 or WP_045271647.1 or WP_045273963.1 or WP_052680258.1 or WP_082076628.1.
- Dodecanoyl-ACP (n-C12:0ACP) + H+ + Malonyl-[acyl-carrier protein] -> 3-Oxotetradecanoyl-[acyl-carrier protein] + Acyl carrier protein + CO2 in the cytosol. 3-oxoacyl-[acyl-carrier-protein] synthase (n-C14:0) (EC 2.3.1.86), encoded by WP_045270634.1.
- 3-Oxotetradecanoyl-[acyl-carrier protein] + H+ + NADPH <-> (R)-3-Hydroxytetradecanoyl-[acyl-carrier protein] + NADP+ in the cytosol. 3-oxoacyl-[acyl-carrier-protein] reductase (n-C14:0) (EC 2.3.1.86), encoded by WP_045270441.1 or WP_045270510.1 or WP_045270676.1 or WP_045271647.1 or WP_045273963.1 or WP_052680258.1 or WP_082076628.1.
- 2 D-Alanine + ATP <-> ADP + D-Alanyl-D-alanine + H+ + Phosphate in the cytosol. D-alanine-D-alanine ligase (reversible) (EC 6.3.2.4), encoded by WP_045273271.1.
- D-Alanyl-D-alanine + ATP + UDP-N-acetylmuramoyl-L-alanyl-D-gamma-glutamyl-meso-2,6-diaminopimelate -> ADP + H+ + Phosphate + UDP-N-acetylmuramoyl-L-alanyl-D-glutamyl-meso-2,6-diaminopimeloyl-D-alanyl-D-alanine in the cytosol. UDP-N-acetylmuramoyl-L-alanyl-D-glutamyl-meso-2,6-diaminopimeloyl-D-alanyl-D-alanine synthetase (EC 6.3.2.10), encoded by WP_045272468.1.
- Undecaprenyl phosphate + UDP-N-acetylmuramoyl-L-alanyl-D-glutamyl-meso-2,6-diaminopimeloyl-D-alanyl-D-alanine -> Undecaprenyl-diphospho-N-acetylmuramoyl-L-alanyl-D-glutamyl-meso-2,6-diaminopimeloyl-D-alanyl-D-alanine + UMP in the cytosol. Phospho-N-acetylmuramoyl-pentapeptide-transferase (meso-2,6-diaminopimelate) (EC 2.7.8.13), encoded by WP_045272469.1.
- UDP-N-acetyl-D-glucosamine + Undecaprenyl-diphospho-N-acetylmuramoyl-L-alanyl-D-glutamyl-meso-2,6-diaminopimeloyl-D-alanyl-D-alanine -> H+ + Undecaprenyl-diphospho-N-acetylmuramoyl-(N-acetylglucosamine)-L-ala-D-glu-meso-2,6-diaminopimeloyl-D-ala-D-ala + UDP in the cytosol. UDP-N-acetylglucosamine-N-acetylmuramyl-(pentapeptide)pyrophosphoryl-undecaprenol N-acetylglucosamine transferase (EC 2.4.1.227), encoded by WP_045272472.1.
- Ethanolamine -> Acetaldehyde + Ammonium in the cytosol. Ethanolamine ammonia-lyase (EC 4.3.1.7), no gene assigned.
- ATP [cytosol] + CoA [cytosol] + Decanoate (n-C10:0) [periplasm] + H+ [periplasm] -> AMP [cytosol] + Decanoyl-CoA (n-C10:0CoA) [cytosol] + H+ [cytosol] + Diphosphate [cytosol]. Fatty-acid-CoA ligase (decanoate transport via vectoral Co-A coupling), encoded by WP_045270511.1 or WP_045270551.1 or WP_045271064.1 or WP_045272438.1.
- Decanoyl-CoA (n-C10:0CoA) + H2O -> CoA + Decanoate (n-C10:0) + H+ in the cytosol. Fatty-acid-CoA thioesterase (decanoate) (EC 3.1.2.2), encoded by WP_045270222.1.
- ATP [cytosol] + CoA [cytosol] + Dodecanoate (n-C12:0) [periplasm] + H+ [periplasm] -> AMP [cytosol] + Dodecanoyl-CoA (n-C12:0CoA) [cytosol] + H+ [cytosol] + Diphosphate [cytosol]. Fatty-acid-CoA ligase (dodecanoate transport via vectoral Co-A coupling), encoded by WP_045270511.1 or WP_045270551.1 or WP_045271064.1 or WP_045272438.1.
- Dodecanoyl-CoA (n-C12:0CoA) + H2O -> CoA + Dodecanoate (n-C12:0) + H+ in the cytosol. Fatty-acid-CoA thioesterase (dodecanoate) (EC 3.1.2.2), encoded by WP_045270222.1.
- ATP [cytosol] + CoA [cytosol] + H+ [periplasm] + Tetradecanoate (n-C14:0) [periplasm] -> AMP [cytosol] + H+ [cytosol] + Diphosphate [cytosol] + Tetradecanoyl-CoA (n-C14:0CoA) [cytosol]. Fatty-acid-CoA ligase (tetradecanoate transport via vectoral Co-A coupling), encoded by WP_045270511.1 or WP_045270551.1 or WP_045271064.1 or WP_045272438.1.
- H2O + Tetradecanoyl-CoA (n-C14:0CoA) -> CoA + H+ + Tetradecanoate (n-C14:0) in the cytosol. Fatty-acid-CoA thioesterase (tetradecanoate) (EC 3.1.2.2), encoded by WP_045270222.1 or WP_045272027.1.
- ATP [cytosol] + CoA [cytosol] + H+ [periplasm] + Tetradecenoate (n-C14:1) [periplasm] -> AMP [cytosol] + H+ [cytosol] + Diphosphate [cytosol] + Tetradecenoyl-CoA (n-C14:1CoA) [cytosol]. Fatty-acid-CoA ligase (tetradecenoate transport via vectoral Co-A coupling), encoded by WP_045270511.1 or WP_045270551.1 or WP_045272438.1.
- H2O + Tetradecenoyl-CoA (n-C14:1CoA) -> CoA + H+ + Tetradecenoate (n-C14:1) in the cytosol. Fatty-acid-CoA thioesterase (tetradecenoate), encoded by WP_045270222.1.
- ATP [cytosol] + CoA [cytosol] + H+ [periplasm] + Hexadecanoate (n-C16:0) [periplasm] -> AMP [cytosol] + H+ [cytosol] + Palmitoyl-CoA (n-C16:0CoA) [cytosol] + Diphosphate [cytosol]. Fatty-acid-CoA ligase (hexadecanoate transport via vectoral Co-A coupling), encoded by WP_045270511.1 or WP_045270551.1 or WP_045271064.1 or WP_045272438.1.
- H2O + Palmitoyl-CoA (n-C16:0CoA) -> CoA + H+ + Hexadecanoate (n-C16:0) in the cytosol. Fatty-acid-CoA thioesterase (hexadecanoate) (EC 3.1.2.22), encoded by WP_045270222.1 or WP_045272027.1.
- ATP [cytosol] + CoA [cytosol] + H+ [periplasm] + Hexadecenoate (n-C16:1) [periplasm] -> AMP [cytosol] + H+ [cytosol] + Hexadecenoyl-CoA (n-C16:1CoA) [cytosol] + Diphosphate [cytosol]. Fatty-acid-CoA ligase (hexadecenoate transport via vectoral Co-A coupling), encoded by WP_045270511.1 or WP_045270551.1 or WP_045272438.1.
- H2O + Hexadecenoyl-CoA (n-C16:1CoA) -> CoA + H+ + Hexadecenoate (n-C16:1) in the cytosol. Fatty-acid-CoA thioesterase (hexadecenoate), encoded by WP_045270222.1.
- ATP [cytosol] + CoA [cytosol] + H+ [periplasm] + Octadecanoate (n-C18:0) [periplasm] -> AMP [cytosol] + H+ [cytosol] + Diphosphate [cytosol] + Stearoyl-CoA (n-C18:0CoA) [cytosol]. Fatty-acid-CoA ligase (octadecanoate transport via vectoral Co-A coupling), encoded by WP_045270511.1 or WP_045270551.1 or WP_045272438.1.
- H2O + Stearoyl-CoA (n-C18:0CoA) -> CoA + H+ + Octadecanoate (n-C18:0) in the cytosol. Fatty-acid-CoA thioesterase (octadecanoate) (EC 3.1.2.2), encoded by WP_045270222.1 or WP_045272027.1.
- ATP [cytosol] + CoA [cytosol] + H+ [periplasm] + Octadecenoate (n-C18:1) [periplasm] -> AMP [cytosol] + H+ [cytosol] + Octadecenoyl-CoA (n-C18:1CoA) [cytosol] + Diphosphate [cytosol]. Fatty-acid-CoA ligase (octadecenoate transport via vectoral Co-A coupling), encoded by WP_045270511.1 or WP_045270551.1 or WP_045272438.1.
- H2O + Octadecenoyl-CoA (n-C18:1CoA) -> CoA + H+ + Octadecenoate (n-C18:1) in the cytosol. Fatty-acid-CoA thioesterase (octadecenoate), encoded by WP_045270222.1.
- ATP [cytosol] + CoA [cytosol] + H+ [periplasm] + Hexanoate (n-C6:0) [periplasm] -> AMP [cytosol] + H+ [cytosol] + Hexanoyl-CoA (n-C6:0CoA) [cytosol] + Diphosphate [cytosol]. Fatty-acid-CoA ligase (hexanoate transport via vectoral Co-A coupling), encoded by WP_045270511.1 or WP_045270551.1 or WP_045271064.1 or WP_045272438.1.
- H2O + Hexanoyl-CoA (n-C6:0CoA) -> CoA + H+ + Hexanoate (n-C6:0) in the cytosol. Fatty-acid-CoA thioesterase (hexanoate), encoded by WP_045270222.1.
- ATP [cytosol] + CoA [cytosol] + H+ [periplasm] + Octanoate (n-C8:0) [periplasm] -> AMP [cytosol] + H+ [cytosol] + Octanoyl-CoA (n-C8:0CoA) [cytosol] + Diphosphate [cytosol]. Fatty-acid-CoA ligase (octanoate transport via vectoral Co-A coupling), encoded by WP_045270511.1 or WP_045270551.1 or WP_045271064.1 or WP_045272438.1.
- H2O + Octanoyl-CoA (n-C8:0CoA) -> CoA + H+ + Octanoate (n-C8:0) in the cytosol. Fatty-acid-CoA thioesterase (octanoate), encoded by WP_045270222.1.
- Acetyl-CoA + D-Glucosamine 1-phosphate -> N-Acetyl-D-glucosamine 1-phosphate + CoA + H+ in the cytosol. Glucosamine-1-phosphate N-acetyltransferase (EC 2.3.1.157), encoded by WP_045270813.1.
- N-Acetyl-D-glucosamine 1-phosphate + H+ + UTP -> Diphosphate + UDP-N-acetyl-D-glucosamine in the cytosol. UDP-N-acetylglucosamine diphosphorylase (EC 2.7.7.23), encoded by WP_045270813.1.
- Phosphoenolpyruvate + UDP-N-acetyl-D-glucosamine -> Phosphate + UDP-N-acetyl-3-O-(1-carboxyvinyl)-D-glucosamine in the cytosol. UDP-N-acetylglucosamine 1-carboxyvinyltransferase (EC 2.5.1.7), encoded by WP_045273274.1.
- H+ + NADPH + UDP-N-acetyl-3-O-(1-carboxyvinyl)-D-glucosamine -> NADP+ + UDP-N-acetylmuramate in the cytosol. UDP-N-acetylenolpyruvoylglucosamine reductase (EC 1.3.1.98), encoded by WP_045272036.1.
- L-Alanine + ATP + UDP-N-acetylmuramate -> ADP + H+ + Phosphate + UDP-N-acetylmuramoyl-L-alanine in the cytosol. UDP-N-acetylmuramoyl-L-alanine synthetase (EC 6.3.2.8), encoded by WP_045272473.1.
- ATP + D-Glutamate + UDP-N-acetylmuramoyl-L-alanine -> ADP + H+ + Phosphate + UDP-N-acetylmuramoyl-L-alanyl-D-glutamate in the cytosol. UDP-N-acetylmuramoyl-L-alanyl-D-glutamate synthetase (EC 6.3.2.9), encoded by WP_045272470.1.
- Meso-2,6-Diaminoheptanedioate + ATP + UDP-N-acetylmuramoyl-L-alanyl-D-glutamate -> ADP + H+ + Phosphate + UDP-N-acetylmuramoyl-L-alanyl-D-gamma-glutamyl-meso-2,6-diaminopimelate in the cytosol. UDP-N-acetylmuramoyl-L-alanyl-D-glutamyl-meso-2,6-diaminopimelate synthetase (EC 6.3.2.13), encoded by WP_052679976.1.
- CTP + D-Glucose 1-phosphate + H+ <-> Diphosphate + CDP-glucose in the cytosol. Alpha-D-glucose cytidylyltransferase (EC 2.7.7.33), no gene assigned.
- CDP-glucose -> H2O + CDP-4-dehydro-6-deoxy-D-glucose in the cytosol. CDP glucose 4 6 dehydratase (EC 4.2.1.45), no gene assigned.
- H+ + NADH + CDP-4-dehydro-6-deoxy-D-glucose -> H2O + NAD+ + CDP-4-dehydro-3-6-dideoxy-D-glucose in the cytosol. CDP 4 dehydro 6 deoxyglucose reductase, no gene assigned.
- H+ + NADH + CDP-4-dehydro-3-6-dideoxy-D-glucose -> NAD+ + CDP-abequose in the cytosol. CDP abequose synthase, no gene assigned.
- CDP-abequose + Undecaprenyl diphosphate galactose-rhamnose-mannose -> CDP + H+ + Undecaprenyl diphosphate galactose-rhamnose-mannose-abequose in the cytosol. Abequosyl transferase, no gene assigned.
- Acetyl-CoA + Undecaprenyl diphosphate galactose-rhamnose-mannose-abequose -> CoA + Undecaprenyl diphosphate galactose-rhamnose-mannose-abequose-acetyl in the cytosol. O-antigen Acetyl-Transferase, no gene assigned.
- DTTP + D-Glucose 1-phosphate + H+ -> DTDPglucose + Diphosphate in the cytosol. Glucose-1-phosphate thymidylyltransferase (EC 2.7.7.24), encoded by WP_045270232.1 or WP_045270326.1.
- DTDPglucose -> DTDP-4-dehydro-6-deoxy-D-glucose + H2O in the cytosol. DTDPglucose 4,6-dehydratase (EC 4.2.1.46), encoded by WP_045270231.1 or WP_045270234.1 or WP_045273574.1 or WP_082076565.1.
- DTDP-4-dehydro-6-deoxy-D-glucose -> DTDP-4-dehydro-6-deoxy-L-mannose in the cytosol. DTDP-4-dehydrorhamnose 3,5-epimerase (EC 5.1.3.13), no gene assigned.
- DTDP-4-dehydro-6-deoxy-L-mannose + H+ + NADPH -> DTDP-L-rhamnose + NADP+ in the cytosol. DTDP-4-dehydrorhamnose reductase (EC 1.1.1.133), encoded by WP_045270239.1.
- DTDP-L-rhamnose + Undecaprenyl diphosphate galactose -> DTDP + H+ + Undecaprenyl diphosphate galactose-rhamnose in the cytosol. Rhamnosyl transferase, no gene assigned.
- GDP-D-mannose + Undecaprenyl diphosphate galactose-rhamnose -> GDP + H+ + Undecaprenyl diphosphate galactose-rhamnose-mannose in the cytosol. Mannosyl transferase, no gene assigned.
- D-Glucose 1-phosphate + H+ + UTP -> Diphosphate + UDPglucose in the cytosol. UTP-glucose-1-phosphate uridylyltransferase (irreversible) (EC 2.7.7.9), encoded by WP_045273497.1.
- H2O + 2 NAD+ + UDPglucose -> 3 H+ + 2 NADH + UDP-D-glucuronate in the cytosol. UDPglucose 6-dehydrogenase (EC 1.1.1.22), encoded by WP_045271077.1 or WP_045271105.1.
- D-Fructose 6-phosphate + L-Glutamine -> D-Glucosamine 6-phosphate + L-Glutamate in the cytosol. Glutamine-fructose-6-phosphate transaminase (EC 2.6.1.16), encoded by WP_045272841.1 or WP_045273355.1 or WP_082076666.1.
- D-Glucosamine 1-phosphate <-> D-Glucosamine 6-phosphate in the cytosol. Phosphoglucosamine mutase (EC 5.4.2.10), encoded by WP_045270781.1.
- D-Glutamate <-> L-Glutamate in the cytosol. Glutamate racemase (EC 5.1.1.3), encoded by WP_045272273.1.
- GDP + H+ + D-Mannose 1-phosphate -> GDP-D-mannose + Phosphate in the cytosol. Mannose-1-phosphate guanylyltransferase (GDP) (EC 2.7.7.22), encoded by WP_045270854.1.
- H2O + 1D-myo-Inositol 1-phosphate -> Myo-Inositol + Phosphate in the cytosol. Myo-inositol 1-phosphatase (EC 3.1.3.25), encoded by WP_045272061.1 or WP_045273752.1.
- 2 Undecaprenyl-diphospho-N-acetylmuramoyl-(N-acetylglucosamine)-L-ala-D-glu-meso-2,6-diaminopimeloyl-D-ala-D-ala -> 2 H+ + Two linked disacharide pentapeptide murein units (uncrosslinked, middle of chain) + 2 Undecaprenyl diphosphate in the extracellular space. Murein polymerizing transglycosylase, encoded by WP_045273419.1.
- Two linked disacharide pentapeptide murein units (uncrosslinked, middle of chain) -> D-Alanine + Two disacharide linked murein units, pentapeptide crosslinked tetrapeptide (A2pm->D-ala) (middle of chain) in the extracellular space. Murein crosslinking transpeptidase 1A:(A2pm->D-ala) (periplasm), encoded by WP_045273419.1.
- Two linked disacharide pentapeptide murein units (uncrosslinked, middle of chain) -> D-Alanyl-D-alanine + Two disacharide linked murein units, pentapeptide corsslinked tripeptide (A2pm->A2pm) (middle of chain) in the extracellular space. Murein crosslinking transpeptidase 1B:(A2pm->A2pm) (periplasm), encoded by WP_045273419.1.
- Two linked disacharide pentapeptide murein units (uncrosslinked, middle of chain) + Undecaprenyl-diphospho-N-acetylmuramoyl-(N-acetylglucosamine)-L-ala-D-glu-meso-2,6-diaminopimeloyl-D-ala-D-ala -> H+ + Three linked disacharide pentapeptide murein units (uncrosslinked, middle of chain) + Undecaprenyl diphosphate in the extracellular space. Murein polymerizing transglycosylase 2 (three linked units), encoded by WP_045273419.1.
- Three linked disacharide pentapeptide murein units (uncrosslinked, middle of chain) -> 2 D-Alanine + Three disacharide linked murein units (pentapeptide crosslinked tetrapeptide (A2pm->D-ala) tetrapeptide corsslinked tetrapeptide (A2pm->D-ala)) (middle of chain) in the extracellular space. Murein crosslinking transpeptidase 1A:(A2pm->D-ala) (periplasm), encoded by WP_045273419.1.
- H2O + Undecaprenyl diphosphate -> H+ + Phosphate + Undecaprenyl phosphate in the cytosol. Undecaprenyl-diphosphatase, encoded by WP_045273137.1.
- 2 H+ + Undecaprenyl phosphate + UDPgalactose -> UMP + Undecaprenyl diphosphate galactose in the cytosol. Undecaprenol-phosphate galactosephosphotransferase, no gene assigned.